L-histidine biosynthesis in Alkalibacterium pelagium

Class: Amino-acid biosynthesis. Proteins placed by automatic annotation (unreviewed entries).

Sub-pathway: L-histidine from 5-phospho-alpha-D-ribose 1-diphosphate
Step 1 of 9: ATP phosphoribosyltransferase (EC 2.4.2.17). Genes: hisG (SAMN04488099_101312, A0A1H7FHU4)
  1-(5-phospho-beta-D-ribosyl)-ATP + diphosphate = 5-phospho-alpha-D-ribose 1-diphosphate + ATP [RHEA:18473]
Step 3 of 9: phosphoribosyl-AMP cyclohydrolase (EC 3.5.4.19); phosphoribosyl-ATP diphosphatase (EC 3.6.1.31). Genes: hisI (SAMN04488099_101305, A0A1H7FGF8)
  1-(5-phospho-beta-D-ribosyl)-5'-AMP + H2O = 1-(5-phospho-beta-D-ribosyl)-5-[(5-phospho-beta-D-ribosylamino)methylideneamino]imidazole-4-carboxamide [RHEA:20049]
  1-(5-phospho-beta-D-ribosyl)-ATP + H2O = 1-(5-phospho-beta-D-ribosyl)-5'-AMP + diphosphate + H(+) [RHEA:22828]
Step 4 of 9: 1-(5-phosphoribosyl)-5-[(5-phosphoribosylamino)methylideneamino]imidazole-4-carboxamide isomerase (EC 5.3.1.16). Genes: hisA (SAMN04488099_101307, A0A1H7FM21)
  1-(5-phospho-beta-D-ribosyl)-5-[(5-phospho-beta-D-ribosylamino)methylideneamino]imidazole-4-carboxamide = 5-[(5-phospho-1-deoxy-D-ribulos-1-ylimino)methylamino]-1-(5-phospho-beta-D-ribosyl)imidazole-4-carboxamide [RHEA:15469]
Step 5 of 9: imidazole glycerol-phosphate synthase (EC 4.3.2.10). Genes: hisF (SAMN04488099_101306, A0A1H7FP31)
  5-[(5-phospho-1-deoxy-D-ribulos-1-ylimino)methylamino]-1-(5-phospho-beta-D-ribosyl)imidazole-4-carboxamide + L-glutamine = D-erythro-1-(imidazol-4-yl)glycerol 3-phosphate + 5-amino-1-(5-phospho-beta-D-ribosyl)imidazole-4-carboxamide + L-glutamate + H(+) [RHEA:24793]
Step 5 of 9: imidazole glycerol-phosphate synthase (EC 4.3.2.10); glutaminase (EC 3.5.1.2). Genes: hisH (SAMN04488099_101308, A0A1H7FM63)
  5-[(5-phospho-1-deoxy-D-ribulos-1-ylimino)methylamino]-1-(5-phospho-beta-D-ribosyl)imidazole-4-carboxamide + L-glutamine = D-erythro-1-(imidazol-4-yl)glycerol 3-phosphate + 5-amino-1-(5-phospho-beta-D-ribosyl)imidazole-4-carboxamide + L-glutamate + H(+) [RHEA:24793]
  L-glutamine + H2O = L-glutamate + NH4(+) [RHEA:15889]
Step 6 of 9: imidazoleglycerol-phosphate dehydratase (EC 4.2.1.19). Genes: hisB (SAMN04488099_101309, A0A1H7FGL6)
  D-erythro-1-(imidazol-4-yl)glycerol 3-phosphate = 3-(imidazol-4-yl)-2-oxopropyl phosphate + H2O [RHEA:11040]
Step 8 of 9: histidinol-phosphatase (EC 3.1.3.15). Genes: SAMN04488099_101314 (A0A1H7FH29)
  L-histidinol phosphate + H2O = L-histidinol + phosphate [RHEA:14465]
Step 9 of 9: histidinol dehydrogenase (EC 1.1.1.23). Genes: hisD (SAMN04488099_101311, A0A1H7FH66)
  L-histidinol + 2 NAD(+) + H2O = L-histidine + 2 NADH + 3 H(+) [RHEA:20641]
